463014.3 (emmamglass/ProbioticsAndWomensHealth), a genome-scale metabolic model of Bordetella flabilis: subsystems with one or two reactions
The model file names no subsystems; reactions are grouped by the subsystem or pathway that their identifiers have in BiGG, VMH, KEGG or MetaCyc, so a group may be only a fragment of its pathway.
The model names genes by KEGG entries, such as bfz:BAU07_12470. These are probably homologs, not this organism's own genes.

acetyl-CoA fermentation to butanoate II
1. (S)-3-Hydroxybutanoyl-CoA:NADP+ oxidoreductase, EC 1.1.1.157, 1.1.1.36
   3-Hydroxybutanoyl-CoA + NADP <-> NADPH + Acetoacetyl-CoA + H+  (cytosol)
   Genes: bfz:BAU07_12470 or bfz:BAU07_01640 or bfz:BAU07_24130 or rpj:N234_06070 or rme:Rmet_0974

molybdenum cofactor biosynthesis
1. ATP:molybdopterin adenylyltransferase, EC 2.7.7.75
   Molybdopterin + ATP <-> 5'-O-{[({[(5aR,8R,9aR)-2-amino-4-oxo-6-sulfanyl-7-sulfido-3,5,5a,8,9a,10-hexahydro-4H-pyrano[3,2-g]pteridin-8-yl]methoxy}phosphinato)oxy]phosphinato}adenosine + PPi  (cytosol)
   Genes: bbay:A4V04_07180 or bfz:BAU07_21935 or rpne:NCTC8284_03738 or bfz:BAU07_21475
2. Adenylyl-Molybdopterin:Molybdate Molybdate Transferase (Amp-Forming), EC 2.10.1.1
   Molybdate + 5'-O-{[({[(5aR,8R,9aR)-2-amino-4-oxo-6-sulfanyl-7-sulfido-3,5,5a,8,9a,10-hexahydro-4H-pyrano[3,2-g]pteridin-8-yl]methoxy}phosphinato)oxy]phosphinato}adenosine + H+ <-> Mo-molybdopterin + H2O + AMP  (cytosol)
   Genes: bfz:BAU07_21940 or lxl:KDY119_02433 or iva:Isova_2221 or dde:Dde_3228 or aai:AARI_04680 or mtim:DIR46_19090

cyanate degradation
1. Carbonic acid hydro-lyase, EC 4.2.1.1
   H2CO3 + H+ <-> H2O + CO2  (cytosol)
   Genes: bfz:BAU07_14835 or nsr:NS506_03881 or mei:Msip34_0490 or asip:AQUSIP_11000

sulfide oxidation III (persulfide dioxygenase)
1. S-sulfanylglutathione:oxygen oxidoreductase, EC 1.13.11.18
   S-Sulfanylglutathione + H2O + O2 -> Sulfite + GSH + H+  (cytosol)
   Genes: vin:AKJ08_2837 or acom:CEW83_04450

unsaturated, even numbered fatty acid beta-oxidation
1. Atech2, EC 4.2.1.119, 4.2.1.17, 4.2.1.55
   3-Hydroxybutanoyl-CoA <-> H2O + Crotonyl-CoA  (cytosol)
   Genes: axo:NH44784_061271 or chre:IE160_04075 or bfz:BAU07_13415 or bfz:BAU07_12460 or mesp:C1M53_19125 or bfz:BAU07_13095 or lyg:C1N55_15560 or bfz:BAU07_02480 or bfz:BAU07_23880 or bfz:BAU07_22290 or dex:HWD60_13890 or bfz:BAU07_20275 or pus:CKA81_09120

4-hydroxymandelate degradation
1. (S)-4-Hydroxymandelate racemase, EC 5.1.2.2
   (S)-4-Hydroxymandelate <-> (R)-4-Hydroxymandelate  (cytosol)
   Genes: brq:CIT40_03350 or beba:BWI17_11070

Furfural degradation
1. 2-Furoate:CoA ligase (AMP-forming), EC 6.2.1.31
   2-Furoate + ATP + CoA -> 2-Furoyl-CoA + PPi + AMP + H+  (cytosol)
   Genes: bfz:BAU07_17235 or bfz:BAU07_13305

beta-alanine biosynthesis II
1. Propionate--Coa Ligase, EC 6.2.1.1, 6.2.1.17
   Propionate + ATP + CoA -> PPi + AMP + H+ + Propionyl-CoA  (cytosol)
   Genes: bfz:BAU07_18125 or aoz:HUE56_26935 or azz:DEW08_02685 or abq:ABAZ39_24685 or tsc:TSC_c07440 or mtai:Mtai_v1c16740 or bfz:BAU07_17935 or rch:RUM_09930 or bfz:BAU07_18090 or msv:Mesil_1587 or abf:AMK58_23185

Aminoacyl-tRNA biosynthesis
1. Glu-Trna(Gln):L-Glutamine Amido-Ligase(Adp-Forming), EC 6.3.5.7
   Glu-tRNA(Gln) + H2O + ATP + L-Glutamine <-> Gln-tRNA(Gln) + ADP + Phosphate + L-Glutamate + H+  (cytosol)
   Genes: bfz:BAU07_08600 or rsp:RSP_3369 or bfz:BAU07_23290 or bfz:BAU07_23295 or bfz:BAU07_23300 or bfz:BAU07_13175
2. Asp-tRNA(Asn):L-glutamine amido-ligase (ADP-forming), EC 6.3.5.6
   Asn-tRNA(Asn) + ADP + Phosphate + L-Glutamate + 2 H+ <-> Asp-tRNA(Asn) + H2O + ATP + L-Glutamine  (cytosol)
   Genes: bfz:BAU07_08600 or rsp:RSP_3369 or bfz:BAU07_23290 or bfz:BAU07_23295 or bfz:BAU07_23300 or bfz:BAU07_13175

Inositol phosphate metabolism
1. 1D-myo-Inositol 1-phosphate phosphohydrolase, EC 3.1.3.25
   Inositol 1-phosphate + H2O -> L-Inositol + Phosphate  (cytosol)
   Genes: bfz:BAU07_19270 or bfz:BAU07_06100 or rle:RL2621
2. 1D-myo-Inositol 4-phosphate phosphohydrolase, EC 3.1.3.25
   Inositol 4-phosphate + H2O -> Phosphate + L-Inositol  (cytosol)
   Genes: bfz:BAU07_19270 or bfz:BAU07_06100 or rle:RL2621

pyruvate fermentation to acetate and lactate I
1. Pyruvate Dehydrogenase, EC 1.2.1.-, 1.2.1.M10, 1.2.4.1
   NAD + CoA + Pyruvate <-> NADH + CO2 + Acetyl-CoA  (cytosol)
   Genes: bfz:BAU07_11455 or bfz:BAU07_15490 or bfz:BAU07_15495 or bfz:BAU07_15530 or nbr:O3I_019205 or bfz:BAU07_15485 or dca:Desca_0775 or bfz:BAU07_10880 or bfz:BAU07_08005

Glycosphingolipid biosynthesis - ganglio series
1. N-Acetyl-D-galactosaminyl-(N-acetylneuraminyl)-D-galactosyl-D- glucosylceramide N-acetylhexosaminohydrolase, EC 3.2.1.52
   GM2 + H2O <-> N-Acetyl-beta-D-galactosamine + GM3  (cytosol)
   Genes: fbe:FF125_09250 or huw:FPZ11_15510

Biosynthesis of type II polyketide products
1. R09354
   Plicamycin -> 4'-keto-mithramycin + 2 H+  (cytosol)
   Genes: ag:CAK50787
2. rxn04527
   (S)-DNPA + 2 H+ <-> 5-Deoxodihydrokalafungin  (cytosol)
   Genes: sdv:BN159_2506

superpathway of cytosolic glycolysis (plants), pyruvate dehydrogenase and TCA cycle
1. 2-Oxoglutarate dehydrogenase complex, EC 1.2.1.M9, 1.2.4.2, 1.8.1.4
   NAD + CoA + 2-Oxoglutarate <-> NADH + CO2 + Succinyl-CoA  (cytosol)
   Genes: bfz:BAU07_08000 or bfz:BAU07_15530 or nbr:O3I_019205 or bfz:BAU07_15485 or bfz:BAU07_07995 or bfz:BAU07_08005

Phosphonate and phosphinate metabolism
1. acetyl-CoA:demethylphosphinothricin N-acetyltransferase, EC 2.3.1.-, 2.3.1.183
   Demethylphosphinothricin + Acetyl-CoA <-> N-Adpt + CoA + H+  (cytosol)
   Genes: svc:STVA_27230 or ag:CAA35093
2. (2-Aminoethyl)phosphonate:pyruvate aminotransferase, EC 2.6.1.37
   Ciliatine + Pyruvate <-> Phosphonoacetaldehyde + L-Alanine  (cytosol)
   Genes: bfz:BAU07_20305

N-Glycan biosynthesis
1. GDPmannose:dolichyl-phosphate O-beta-D-mannosyltransferase, EC 2.4.1.83
   GDP-mannose + Dolichyl phosphate + H+ <-> Dolichyl phosphate D-mannose + GDP  (cytosol)
   Genes: cez:CBP52_04580 or mtem:GCE86_10880 or pamg:BKM19_029535

Biosynthesis of ansamycins
1. 1-deoxy-1-imino-D-erythrose 4-phosphate synthase, EC 2.2.1.1
   Aminofructose 6-phosphate + ribose-5-phosphate <-> Iminoerythrose 4-phosphate + Sedoheptulose7-phosphate  (cytosol)
   Genes: bfz:BAU07_05555 or bfz:BAU07_15480 or bfz:BAU07_15475 or bfz:BAU07_21520 or bfz:BAU07_10950 or apv:Apar_0129 or bfz:BAU07_10955

S-methyl-5'-thioadenosine degradation III
1. S-Methyl-5'-Thioadenosine Amidohydrolase, EC 3.5.4.31
   H2O + H+ + 5-Methylthioadenosine <-> 5'-Deoxy-5'-methylthioinosine + NH3  (cytosol)
   Genes: dgi:Desgi_2110 or stro:STRMOE7_25060 or bfz:BAU07_10455

Bisphenol degradation
1. 2,4'-dihydroxyacetophenone oxidoreductase (C-C-bond-cleaving), EC 1.13.11.41
   Resacetophenone + O2 -> Formate + 2 H+ + 4-Hydroxybenzoate  (cytosol)
   Genes: bfz:BAU07_20600

DDT degradation
1. rxn03772
   DDE + O2 -> 1,1-Dichloro-2-(dihydroxy-4'-chlorophenyl)-2-(4'- chlorophenyl)ethylene  (cytosol)
   Genes: ack:C380_15930

Clavulanic acid biosynthesis
1. clavulanate:NADP+ oxidoreductase
   Clavulanate-9-aldehyde + NADPH + H+ <-> Clavulanate + NADP  (cytosol)
   Genes: svi:Svir_33490

Ethylbenzene degradation
1. R05506, EC 2.3.1.-, 2.3.1.16
   Benzoyl acetyl-CoA + CoA <-> Acetyl-CoA + Benzoyl-CoA  (cytosol)
   Genes: bfz:BAU07_09860 or bfz:BAU07_24930

Caffeine metabolism
1. R07980_c, EC 1.17.5.-, 1.17.5.2
   Caffeine + O2 + 2 H+ -> 1,3,7-Trimethyluric acid + H2O  (cytosol)
   Genes: ag:ADH15879

citrate lyase activation
1. Atp:3'-Dephospho-Coa 5-Triphosphoribosyltransferase, EC 2.4.2.52, 2.7.8.25
   ATP + Dephospho-CoA <-> 2'-(5''-triphosphoribosyl)-3'-dephospho-CoA + Adenine  (cytosol)
   Genes: bfz:BAU07_16595 or auh:AWM75_07060

superpathway of (Kdo)2-lipid A biosynthesis
1. D-Arabinose-5-Phosphate Aldose-Ketose-Isomerase, EC 5.3.1.13
   D-Ribulose5-phosphate <-> D-Arabinose5-phosphate  (cytosol)
   Genes: bfz:BAU07_01600

Kdo transfer to lipid IVA III (Chlamydia)
1. Cmp-3-Deoxy-D-Manno-Oct-2-Ulosonate:(Kdo)2-Lipid Iva 3-Deoxy-D-Manno-Oct-2-Ulosonate Transferase [(2->8) Glycosidic Bond-Forming], EC 2.4.99.14
   CMP-KDO + kdo2-lipid iva <-> Kdo3-lipid IVA + CMP + H+  (cytosol)
   Genes: bfz:BAU07_24830 or hor:Hore_18890

Butirosin and neomycin biosynthesis
1. FMNH2:NAD+ oxidoreductase, EC 1.5.1.-, 1.5.1.29, 1.5.1.39
   NAD + FMNH2 <-> NADH + FMN + H+  (cytosol)
   Genes: ag:BAE07058
2. FMN reductase, EC 1.5.1.-, 1.5.1.29, 1.5.1.38
   NADPH + FMN + H+ <-> NADP + FMNH2  (cytosol)
   Genes: ag:BAE07058 or hoh:Hoch_2460 or arh:AHiyo8_35660

superpathway of seleno-compound metabolism
1. O3-Acetyl-L-serine acetate-lyase (adding hydrogen sulfide), EC 2.5.1.47
   O-Acetyl-L-serine + Selenide <-> Selenocysteine + Acetate  (cytosol)
   Genes: tsv:DSM104635_02756 or pfla:Pflav_073950

enterobacterial common antigen biosynthesis
1. Udp-N-Acetyl-D-Glucosamine:Undecaprenyl-Phosphate N-Acetyl-D-Glucosamine Phosphotransferase, EC 2.7.8.33
   UDP-N-acetylglucosamine + Undecaprenylphosphate <-> Undecaprenyl diphospho N-acetyl-glucosamine + UMP  (cytosol)
   Genes: chrm:FYK34_20170

rebeccamycin biosynthesis
1. 4'-demethylrebeccamycin D-glucose-lyase, EC 4.3.3.5
   1,11-dichloro-12-(beta-D-glucopyranosyl)-12,13-dihydro-5H-indolo[2,3-a]pyrrolo[3,4-c]carbazole-5,7(6H)-dione + H2O <-> Dichloroarcyriaflavin A + beta-D-Glucose  (cytosol)
   Genes: ag:BAC10673

benzoyl-CoA degradation I (aerobic)
1. Benzoyl-Coa,Nadph:Oxygen Oxidoreductase (2,3-Hydroxylating), EC 1.14.12.21, 1.14.13.208
   NADPH + O2 + H+ + Benzoyl-CoA -> 2,3-Dihydro-2,3-dihydroxybenzoyl-CoA + H2O + NADP  (cytosol)
   Genes: bfz:BAU07_21245 or bfz:BAU07_21240

Tetracycline biosynthesis
1. S-adenosyl-L-methionine:pretetramid C-methyltransferase, EC 2.1.1.-, 2.1.1.M31
   1,3,10,11,12-pentahydroxytetracene-2-carboxamide + S-Adenosyl-L-methionine -> 6-Methylpretetramide + S-Adenosyl-homocysteine + H+  (cytosol)
   Genes: mll:B1R94_20685

gallate degradation II
1. Gallate:oxygen 3,4-oxidoreductase (decyclizing), EC 1.13.11.3
   Gallate + O2 -> 2-Pyrone-4,6-dicarboxylate + H2O + H+  (cytosol)
   Genes: bfz:BAU07_15805 or bfz:BAU07_15800

4-hydroxyphenylacetate degradation
1. 4-Hydroxy-2-Oxo-Heptandioate Succinate Semialdehyde-Lyase (Pyruvate-Forming), EC 4.1.2.-, 4.1.2.52
   4-Hydroxy-2-ketopimelate <-> Pyruvate + 4-Oxobutanoate  (cytosol)
   Genes: bfz:BAU07_03270 or bfz:BAU07_16555 or bfz:BAU07_13210

itaconate biosynthesis II
1. trans-Aconitate delta2-delta3-isomerase, EC 5.3.3.7
   trans-Aconitate <-> cis-Aconitate  (cytosol)
   Genes: xal:XALC_0076

D-Arginine and D-ornithine metabolism
1. D-Arginine:2-oxoglutarate aminotransferase, EC 2.6.1.21
   D-Arginine + 2-Oxo acid <-> 2-Oxo-5-guanidinopentanoate + D-Amino acid  (cytosol)
   Genes: bfz:BAU07_24770
2. D-Ornithine:2-oxoglutarate aminotransferase, EC 2.6.1.21
   D-Ornithine + 2-Oxo acid <-> 2-Oxo-5-aminovalerate + D-Amino acid  (cytosol)
   Genes: bfz:BAU07_24770

L-idonate degradation
1. L-Idonate:NADP oxidoreductase, EC 1.1.1.128, 1.1.1.264
   L-Idonate + NADP <-> 5-Dehydrogluconate + NADPH + H+  (cytosol)
   Genes: bfz:BAU07_02975

glycerol degradation V
1. Phosphoenolpyruvate:glycerone phosphotransferase, EC 2.7.1.121
   Phosphoenolpyruvate + Glycerone -> Pyruvate + Glycerone-phosphate  (cytosol)
   Genes: amyy:YIM_06495

iron reduction and absorption
1. RXN-9458.ce
   2 Fe2+ [extracellular] <-> 2 Fe2+ [cytosol]

type IV lipoteichoic acid biosynthesis (S. pneumoniae)
1. choline transport via diffusion (extracellular to periplasm)
   Choline [extracellular] <-> Choline [cytosol]

L-lysine biosynthesis I
1. L-Aspartate-4-Semialdehyde Hydro-Lyase (Adding Pyruvate And Cyclizing), EC 4.2.1.52
   Pyruvate + L-Aspartate4-semialdehyde -> Dihydrodipicolinate + 2 H2O + H+  (cytosol)

nitrite-dependent anaerobic methane oxidation
1. R09996
   2 NO <-> O2 + N2  (cytosol)

assimilatory sulfate reduction II
1. SULFITE-REDUCTASE-FERREDOXIN-RXN, EC 1.8.7.1
   6 Oxidized-ferredoxins + 3 H2O + H2S <-> 6 Reduced-ferredoxins + 6 H+ + Sulfite  (cytosol)